A KEGG organism pathway
Organism: Corynebacterium ureicelerivorans (Prokaryotes > Bacteria > Actinomycetota > Corynebacterium)
Derived from the reference map by orthology, which does not show that the pathway is active here.

Reactions:
sn-Glycero-3-phosphocholine => sn-Glycerol 3-phosphate + Choline. sn-Glycero-3-phosphocholine + H2O <=> Choline + sn-Glycerol 3-phosphate (R01030, EC 3.1.4.46). Catalysed by glycerophosphoryl diester phosphodiesterase: CUREI_10740.
sn-Glycerol 3-phosphate <=> Glycerone phosphate. sn-Glycerol 3-phosphate + NAD+ <=> Glycerone phosphate + NADH + H+ (R00842, EC 1.1.1.94). Catalysed by glycerol-3-phosphate dehydrogenase (NAD(P)+): CUREI_05495.
1-Acyl-sn-glycerol 3-phosphate => Phosphatidate. Phosphatidate + CoA <=> 1-Acyl-sn-glycerol 3-phosphate + Acyl-CoA (R02241, EC 2.3.1.51). Catalysed by 1-acyl-sn-glycerol-3-phosphate acyltransferase: CUREI_08005.
sn-Glycerol 3-phosphate <=> Glycerone phosphate. sn-Glycerol 3-phosphate + NADP+ <=> Glycerone phosphate + NADPH + H+ (R00844, EC 1.1.1.94). Catalysed by glycerol-3-phosphate dehydrogenase (NAD(P)+): CUREI_05495.
sn-Glycero-3-phosphoethanolamine => Ethanolamine + sn-Glycerol 3-phosphate. sn-Glycero-3-phosphoethanolamine + H2O <=> Ethanolamine + sn-Glycerol 3-phosphate (R01470, EC 3.1.4.46). Catalysed by glycerophosphoryl diester phosphodiesterase: CUREI_10740.
CDP-diacylglycerol => Phosphatidylglycerophosphate. CDP-diacylglycerol + sn-Glycerol 3-phosphate <=> CMP + Phosphatidylglycerophosphate (R01801, EC 2.7.8.5). Catalysed by CDP-diacylglycerol---glycerol-3-phosphate 3-phosphatidyltransferase: CUREI_07205.
Phosphatidylglycerol => Cardiolipin. 2 Phosphatidylglycerol <=> Cardiolipin + Glycerol (R07390, EC 2.7.8.-). Catalysed by cardiolipin synthase A/B: CUREI_09945.

This pathway is Glycerophospholipid metabolism - Corynebacterium ureicelerivorans.
KEGG pathway cuv00564
Class: Metabolism > Lipid metabolism
